Bacterial secretion system - Methanosarcina hadiensis
KEGG pathway mhab03070
Organism: Methanosarcina hadiensis (Prokaryotes > Archaea > Methanobacteriota > Methanosarcina)
Derived from the reference map by orthology, which does not show that the pathway is active here.
Only part of this genome's gene assignments is listed here.
Class: Environmental Information Processing > Membrane transport

Gram-negative bacteria secrete a wide range of proteins whose functions include biogenesis of organelles, such as pilli and flagella, nutrient acquisition, virulence, and efflux of drugs and other toxins. Six distinct secretion systems have been shown to mediate protein export through the inner and outer membranes of Gram-negative bacteria. These pathways are highly conserved throughout the Gram-negative bacterial species. In Gram-positive bacteria, secreted proteins are commonly translocated across the single membrane by the Sec pathway or the two-arginine (Tat) pathway.

Genes:
- secY (RSJ42_01685): preprotein translocase subunit SecY [K03076]
- ftsY (RSJ42_13350): fused signal recognition particle receptor [K03110]
- tatC (RSJ42_09490): sec-independent protein translocase protein TatC [K03118]
- tatC (RSJ42_09495): sec-independent protein translocase protein TatC [K03118]
